Organism: Zea mays
Source: MapMan bin assignment (MapMan store resource 537)

Component RAD9 (1):
- LOC100283409 (auxin response factor 75)

Component RAD1-LIKE (1):
- LOC100283074 (rad1-like protein)

Component HUS1 (1):
LOC100282451

MapMan bin: DNA damage response > DNA damage sensing and signalling > ATR pathway > 9-1-1 DNA damage sensor complex
Identifier: 14.1.2.1
Parent bin: DNA damage response > DNA damage sensing and signalling > ATR pathway
Child terms with annotated genes: DNA damage response > DNA damage sensing and signalling > ATR pathway > 9-1-1 DNA damage sensor complex > component RAD9 (1); DNA damage response > DNA damage sensing and signalling > ATR pathway > 9-1-1 DNA damage sensor complex > component RAD1-LIKE (1); DNA damage response > DNA damage sensing and signalling > ATR pathway > 9-1-1 DNA damage sensor complex > component HUS1 (1)
